Glycine biosynthesis in Agrococcus jenensis

Class: Amino-acid biosynthesis. Proteins placed by automatic annotation (unreviewed entries).

Sub-pathway: glycine from L-serine
Step 1 of 1: glycine hydroxymethyltransferase (EC 2.1.2.1). Genes: glyA (EDD26_1523, A0A3N2ASX6)
  (6R)-5,10-methylene-5,6,7,8-tetrahydrofolate + glycine + H2O = (6S)-5,6,7,8-tetrahydrofolate + L-serine [RHEA:15481]
